Flavobacterium_frigidarium_S25_bc21_testmultiplegenomes (TheMEMOLab/SalmonMicrobialGenomeAtlas_SMGA): Pyrimidine synthesis
Organism: Flavobacterium frigidarium
22 reactions and 10 genes.

reaction | equation | compartment | EC | gene rule | PMID
CBPS: Carbamoyl-Phosphate Synthase (Glutamine-Hydrolysing) | 2 ATP + L-glutamine + H2O + Bicarbonate -> 2 ADP + Carbamoyl phosphate + L-glutamate + 2 H+ + phosphate | cytosol | 6.3.5.5 | Flavobacterium_frigidarium_S25_bc21__testmultiplegenomes.RAST.CDS.912 and Flavobacterium_frigidarium_S25_bc21__testmultiplegenomes.RAST.CDS.1097 | -
ASPCT: aspartate carbamoyltransferase | L-aspartate + Carbamoyl phosphate -> N-Carbamoyl-L-aspartate + H+ + phosphate | cytosol | 2.1.3.2 | Flavobacterium_frigidarium_S25_bc21__testmultiplegenomes.RAST.CDS.3205 | -
DHORTS: Dihydroorotase | (S)-dihydroorotate + H2O <-> N-Carbamoyl-L-aspartate + H+ | cytosol | 3.5.2.3 | Flavobacterium_frigidarium_S25_bc21__testmultiplegenomes.RAST.CDS.1999 or Flavobacterium_frigidarium_S25_bc21__testmultiplegenomes.RAST.CDS.2693 | -
CTPS2: CTP Synthase (Glutamine) | ATP + L-glutamine + H2O + UTP -> ADP + CTP + L-glutamate + 2 H+ + phosphate | cytosol | 6.3.4.2 | Flavobacterium_frigidarium_S25_bc21__testmultiplegenomes.RAST.CDS.778 | -
DHORD2: dihydoorotic acid dehydrogenase (quinone8) | (S)-dihydroorotate + Ubiquinone-8 -> Orotate + Ubiquinol-8 | cytosol | - | Flavobacterium_frigidarium_S25_bc21__testmultiplegenomes.RAST.CDS.2561 | -
OROTPT: Orotidine-5-phosphate pyrophosphate phosphoribosyltransferase | Orotate + 5-Phospho-alpha-D-ribose 1-diphosphate -> Orotidine 5-phosphate + Diphosphate | cytosol | - | Flavobacterium_frigidarium_S25_bc21__testmultiplegenomes.RAST.CDS.2784 | -
OMPDC: Orotidine-5-Phosphate Decarboxylase | H+ + Orotidine 5-phosphate -> CO2 + UMP | cytosol | 4.1.1.23 | Flavobacterium_frigidarium_S25_bc21__testmultiplegenomes.RAST.CDS.820 | -
DHORD5: dihydroorotic acid (menaquinone-8) | (S)-dihydroorotate + Menaquinone 8 -> Menaquinol 8 + Orotate | cytosol | - | Flavobacterium_frigidarium_S25_bc21__testmultiplegenomes.RAST.CDS.2561 | -
URIK1: Uridine Kinase (ATP:Uridine) | ATP + Uridine -> ADP + H+ + UMP | cytosol | 2.7.1.213, 2.7.1.48 | Flavobacterium_frigidarium_S25_bc21__testmultiplegenomes.RAST.CDS.2433 | -
URIK10: cytidine kinase (dCTP:Cytidine) | Cytidine + dCTP -> CMP + dCDP + H+ | cytosol | - | Flavobacterium_frigidarium_S25_bc21__testmultiplegenomes.RAST.CDS.2433 | -
URIK11: cytidine kinase (dUTP:Cytidine) | Cytidine + dUTP -> CMP + dUDP + H+ | cytosol | - | Flavobacterium_frigidarium_S25_bc21__testmultiplegenomes.RAST.CDS.2433 | -
URIK12: cytidine kinase (dATP:Cytidine) | Cytidine + dATP -> CMP + dADP + H+ | cytosol | - | Flavobacterium_frigidarium_S25_bc21__testmultiplegenomes.RAST.CDS.2433 | -
URIK13: cytidine kinase (dGTP:Cytidine) | Cytidine + dGTP -> CMP + dGDP + H+ | cytosol | - | Flavobacterium_frigidarium_S25_bc21__testmultiplegenomes.RAST.CDS.2433 | -
URIK14: cytidine kinase (dTTP:Cytidine) | Cytidine + dTTP -> CMP + dTDP + H+ | cytosol | - | Flavobacterium_frigidarium_S25_bc21__testmultiplegenomes.RAST.CDS.2433 | -
URIK2: uridine kinase (GTP:Uridine) | GTP + Uridine -> GDP + H+ + UMP | cytosol | 2.7.1.48 | Flavobacterium_frigidarium_S25_bc21__testmultiplegenomes.RAST.CDS.2433 | -
URIK3: uridine kinase (ITP:Uridine) | ITP(3-) + Uridine -> H+ + IDP(3-) + UMP | cytosol | 2.7.1.48 | Flavobacterium_frigidarium_S25_bc21__testmultiplegenomes.RAST.CDS.2433 | -
URIK4: uridine kinase (UTP:Uridine) | Uridine + UTP -> H+ + UDP + UMP | cytosol | - | Flavobacterium_frigidarium_S25_bc21__testmultiplegenomes.RAST.CDS.2433 | -
URIK5: uridine kinase (dCTP:Uridine) | dCTP + Uridine -> dCDP + H+ + UMP | cytosol | - | Flavobacterium_frigidarium_S25_bc21__testmultiplegenomes.RAST.CDS.2433 | -
URIK6: uridine kinase (dUTP:Uridine) | dUTP + Uridine -> dUDP + H+ + UMP | cytosol | - | Flavobacterium_frigidarium_S25_bc21__testmultiplegenomes.RAST.CDS.2433 | -
URIK7: uridine kinase (dATP:Uridine) | dATP + Uridine -> dADP + H+ + UMP | cytosol | - | Flavobacterium_frigidarium_S25_bc21__testmultiplegenomes.RAST.CDS.2433 | -
URIK8: uridine kinase (dGTP:Uridine) | dGTP + Uridine -> dGDP + H+ + UMP | cytosol | - | Flavobacterium_frigidarium_S25_bc21__testmultiplegenomes.RAST.CDS.2433 | -
URIK9: uridine kinase (dTTP:Uridine) | dTTP + Uridine -> dTDP + H+ + UMP | cytosol | - | Flavobacterium_frigidarium_S25_bc21__testmultiplegenomes.RAST.CDS.2433 | -